One subsystem of Minicystis-rosea (paromita98/RECONSTRUCTION-OF-GENOME-SCALE-METABOLIC-MODEL), a genome-scale metabolic model of Minicystis rosea: 19 reactions and 2 genes.

reaction | equation | compartment | EC | gene rule | PMID
Succinyl-CoA:acetyl-CoA C-acyltransferase | CoA + 3-Oxoadipyl-CoA => Acetyl-CoA + Succinyl-CoA | cytosol | 2.3.1.16 | NZ_CP016211_1_11582027_11580759 or NZ_CP016211_1_11746263_11747450 | -
acetyl-CoA:propanoyl-CoA 2-C-acetyltransferase | Acetyl-CoA + Propionyl-CoA <=> CoA + 2-Methylacetoacetyl-CoA | cytosol | 2.3.1.16 | NZ_CP016211_1_11582027_11580759 or NZ_CP016211_1_11746263_11747450 | -
butanoyl-CoA:acetyl-CoA C-butanoyltransferase | Acetyl-CoA + Butyryl-CoA <=> CoA + 3-Oxohexanoyl-CoA | cytosol | 2.3.1.16, 2.3.1.9 | NZ_CP016211_1_11582027_11580759 or NZ_CP016211_1_11746263_11747450 | -
Octanoyl-CoA:acetyl-CoA C-acyltransferase | Acetyl-CoA + Octanoyl-CoA <=> CoA + 3-Oxodecanoyl-CoA | cytosol | 2.3.1.16 | NZ_CP016211_1_11582027_11580759 or NZ_CP016211_1_11746263_11747450 | -
myristoyl-CoA:acetylCoA C-myristoyltransferase | Acetyl-CoA + Myristoyl-CoA <=> CoA + 3-Oxopalmitoyl-CoA | cytosol | 2.3.1.16 | NZ_CP016211_1_11582027_11580759 or NZ_CP016211_1_11746263_11747450 | -
Decanoyl-CoA:acetyl-CoA C-acyltransferase | Acetyl-CoA + Decanoyl-CoA <=> CoA + 3-Oxododecanoyl-CoA | cytosol | 2.3.1.16 | NZ_CP016211_1_11582027_11580759 or NZ_CP016211_1_11746263_11747450 | -
Hexanoyl-CoA:acetyl-CoA C-acyltransferase | Acetyl-CoA + Hexanoyl-CoA <=> CoA + 3-Oxooctanoyl-CoA | cytosol | 2.3.1.16 | NZ_CP016211_1_11582027_11580759 or NZ_CP016211_1_11746263_11747450 | -
rxn03796 | CoA + Benzoyl acetyl-CoA <=> H+ + Acetyl-CoA + Benzoyl-CoA | cytosol | 2.3.1.16 | NZ_CP016211_1_11582027_11580759 or NZ_CP016211_1_11746263_11747450 | -
Acyl-CoA:acetyl-CoA C-acyltransferase | Acetyl-CoA + Acyl-CoA <=> CoA + 3-Oxoacyl-CoA | cytosol | 2.3.1.16 | NZ_CP016211_1_11582027_11580759 or NZ_CP016211_1_11746263_11747450 | -
Lauroyl-CoA:acetyl-CoA C-acyltransferase | Acetyl-CoA + Lauroyl-CoA <=> CoA + 3-Oxotetradecanoyl-CoA | cytosol | 2.3.1.16 | NZ_CP016211_1_11582027_11580759 or NZ_CP016211_1_11746263_11747450 | -
rxn07681 | Acetyl-CoA + OPC6-CoA <=> CoA + 3-Oxo-OPC8-CoA | cytosol | 2.3.1.16 | NZ_CP016211_1_11582027_11580759 or NZ_CP016211_1_11746263_11747450 | -
rxn07685 | Acetyl-CoA + OPC4-CoA <=> CoA + 3-Oxo-OPC6-CoA | cytosol | 2.3.1.16 | NZ_CP016211_1_11582027_11580759 or NZ_CP016211_1_11746263_11747450 | -
rxn07689 | Acetyl-CoA + (+)-7-Isojasmonic acid CoA <=> CoA + 3-Oxo-OPC4-CoA | cytosol | 2.3.1.16 | NZ_CP016211_1_11582027_11580759 or NZ_CP016211_1_11746263_11747450 | -
rxn07727 | Acetyl-CoA + (4Z,7Z,10Z,13Z,16Z,19Z)-Docosahexaenoyl-CoA <=> CoA + (6Z,9Z,12Z,15Z,18Z,21Z)-3-Oxotetracosahexa-6,9,12,15,18,21-enoyl-CoA | cytosol | 2.3.1.16 | NZ_CP016211_1_11582027_11580759 or NZ_CP016211_1_11746263_11747450 | -
rxn07743 | Acetyl-CoA + (4Z,7Z,10Z,13Z,16Z)-Docosapentaenoyl-CoA <=> CoA + (6Z,9Z,12Z,15Z,18Z)-3-Oxotetracosapenta-6,9,12,15,18-enoyl-CoA | cytosol | 2.3.1.16 | NZ_CP016211_1_11582027_11580759 or NZ_CP016211_1_11746263_11747450 | -
7-methyl-3-oxo-6-octenoyl-CoA:acetyl-CoA C-acyltransferase | CoA + 7-Methyl-3-oxo-6-octenoyl-CoA <=> Acetyl-CoA + 5-Methylhex-4-enoyl-CoA | cytosol | 2.3.1.16 | NZ_CP016211_1_11582027_11580759 or NZ_CP016211_1_11746263_11747450 | -
3-methylcrotonyl-CoA:acetyl-CoA C-acyltransferase | CoA + 5-Methyl-3-oxo-4-hexenoyl-CoA <=> H+ + Acetyl-CoA + Dimethylacryloyl-CoA | cytosol | 2.3.1.16 | NZ_CP016211_1_11582027_11580759 or NZ_CP016211_1_11746263_11747450 | -
acetyl-CoA C-acyltransferase, putative / 3-ketoacyl-CoA thiolase, putative | CoA + 3alpha,7alpha-Dihydroxy-5beta-24-oxocholestanoyl-CoA => Propionyl-CoA + Chenodeoxyglycocholoyl-CoA | cytosol | 2.3.1.16 | NZ_CP016211_1_11582027_11580759 or NZ_CP016211_1_11746263_11747450 | -
3-ketoacyl-CoA thiolase | CoA + 3-Oxostearoyl-CoA => H+ + Acetyl-CoA + Palmitoyl-CoA | cytosol | 2.3.1.16 | NZ_CP016211_1_11582027_11580759 or NZ_CP016211_1_11746263_11747450 | -

Subsystem: 4-ethylphenol degradation (anaerobic)